Organism: Paenibacillus phyllosphaerae. Proteins placed by automatic annotation (unreviewed entries).

Sub-pathway: CO(2) and NH(3) from urea (urease route)
Step 1 of 1: urease (EC 3.5.1.5). Genes: ureA (FHS18_000241, A0A7W5AT26), ureB (FHS18_000240, A0A7W5ATA2), ureC (FHS18_000239, A0A7W5ATX7)
  urea + 2 H2O + H(+) = hydrogencarbonate + 2 NH4(+) [RHEA:20557]

Pathway: urea degradation (nitrogen metabolism) in Paenibacillus phyllosphaerae.
